Organism: Burkholderia multivorans ATCC 17616. Proteins placed by automatic annotation (unreviewed entries).

Sub-pathway: acetoacetate and fumarate from L-phenylalanine
Step 1 of 6: phenylalanine 4-monooxygenase (EC 1.14.16.1). Genes: pah (BMULJ_03187, A0A0H3KJ27)
  (6R)-L-erythro-5,6,7,8-tetrahydrobiopterin + L-phenylalanine + O2 = (4aS,6R)-4a-hydroxy-L-erythro-5,6,7,8-tetrahydrobiopterin + L-tyrosine [RHEA:20273]

Not placed at a step:
Other members. Genes: fah (BMULJ_00676, A0A0H3KL20)

Pathway: L-phenylalanine degradation (amino-acid degradation) in Burkholderia multivorans ATCC 17616.
